UMP biosynthesis via de novo pathway in Pseudaestuariivita atlantica

Class: Pyrimidine metabolism. Proteins placed by automatic annotation (unreviewed entries).

Sub-pathway: (S)-dihydroorotate from bicarbonate
Step 1 of 3: carbamoyl-phosphate synthase (glutamine-hydrolyzing) (EC 6.3.5.5); glutaminase (EC 3.5.1.2). Genes: carA (ATO11_14650, A0A0L1JN87)
  hydrogencarbonate + L-glutamine + 2 ATP + H2O = carbamoyl phosphate + L-glutamate + 2 ADP + phosphate + 2 H(+) [RHEA:18633]
  L-glutamine + H2O = L-glutamate + NH4(+) [RHEA:15889]
Step 1 of 3: carbamoyl-phosphate synthase (glutamine-hydrolyzing) (EC 6.3.5.5); carbamoyl-phosphate synthase (ammonia) (EC 6.3.4.16). Genes: carB (ATO11_10370, A0A0L1JPF2)
  hydrogencarbonate + L-glutamine + 2 ATP + H2O = carbamoyl phosphate + L-glutamate + 2 ADP + phosphate + 2 H(+) [RHEA:18633]
  hydrogencarbonate + NH4(+) + 2 ATP = carbamoyl phosphate + 2 ADP + phosphate + 2 H(+) [RHEA:18029]
Step 2 of 3: aspartate carbamoyltransferase (EC 2.1.3.2). Genes: pyrB (ATO11_16325, A0A0L1JLG3)
  carbamoyl phosphate + L-aspartate = N-carbamoyl-L-aspartate + phosphate + H(+) [RHEA:20013]
Step 3 of 3: dihydroorotase (EC 3.5.2.3). Genes: pyrC (ATO11_17470, A0A0L1JKW7)
  (S)-dihydroorotate + H2O = N-carbamoyl-L-aspartate + H(+) [RHEA:24296]

Sub-pathway: orotate from (S)-dihydroorotate (quinone route)
Step 1 of 1: dihydroorotate dehydrogenase (quinone) (EC 1.3.5.2). Genes: ATO11_07380 (A0A0L1JRP2)
  (S)-dihydroorotate + a quinone = orotate + a quinol [RHEA:30187]

Sub-pathway: UMP from orotate
Step 1 of 2: orotate phosphoribosyltransferase (EC 2.4.2.10). Genes: pyrE (ATO11_17475, A0A0L1JKX4)
  orotidine 5'-phosphate + diphosphate = orotate + 5-phospho-alpha-D-ribose 1-diphosphate [RHEA:10380]
Step 2 of 2: orotidine-5'-phosphate decarboxylase (EC 4.1.1.23). Genes: pyrF (ATO11_03650, A0A0L1JRZ9)
  orotidine 5'-phosphate + H(+) = UMP + CO2 [RHEA:11596]
